Target: B3STT9
Organism: Rattus norvegicus (translated from human by orthology)
Evidence: text mining, prediction, high-throughput screens or automatic expansion of pathway diagrams; not curated as such by hand
Identifier: B3STT9

Text-mined or predicted regulation:
Phosphorylation at Ser126 by A0A0G2K736 [Sparser; PMID 28344766]
Phosphorylation at Ser131 by Plk1 [RLIMS-P; PMID 28344766]; Ppm1d [REACH; PMID 25999347]
Phosphorylation at Ser137 by Ppm1d [REACH; PMID 25999347]